# Lus10032240.g targets

Organism: Linum usitatissimum
Source: PlantRegMap

Targets with a motif in a conserved element (41):
Lus10027136.g, Lus10003984.g, Lus10030291.g, Lus10033947.g, Lus10032361.g, Lus10034446.g, Lus10003844.g, Lus10026619.g, Lus10037147.g, Lus10016557.g, Lus10038471.g, Lus10032889.g, Lus10041614.g, Lus10024980.g, Lus10036926.g, Lus10011731.g, Lus10007175.g, Lus10040396.g, Lus10024786.g, Lus10024785.g, Lus10007698.g, Lus10042244.g, Lus10041893.g, Lus10006344.g, Lus10037224.g,
Lus10001989.g, Lus10024286.g, Lus10011919.g, Lus10028440.g, Lus10039438.g, Lus10019070.g, Lus10014657.g, Lus10014040.g, Lus10014780.g, Lus10010600.g, Lus10012623.g, Lus10014095.g, Lus10036679.g, Lus10021459.g, Lus10013830.g, Lus10039172.g
